Menaquinone biosynthesis in Corynebacterium tapiri

Class: Quinol/quinone metabolism. Proteins placed by automatic annotation (unreviewed entries).

Sub-pathway: menaquinol from 1,4-dihydroxy-2-naphthoate
Step 1 of 2: 1,4-dihydroxy-2-naphthoate polyprenyltransferase (EC 2.5.1.74). Genes: menA (FHE74_06310, A0A5C4U471)
  an all-trans-polyprenyl diphosphate + 1,4-dihydroxy-2-naphthoate + H(+) = a 2-demethylmenaquinol + CO2 + diphosphate [RHEA:26478]
Step 2 of 2: demethylmenaquinone methyltransferase (EC 2.1.1.163). Genes: menG (FHE74_06255, A0A5C4U331)
  a 2-demethylmenaquinol + S-adenosyl-L-methionine = a menaquinol + S-adenosyl-L-homocysteine + H(+) [RHEA:42640]

Not placed at a step:
Member: o-succinylbenzoate synthase (EC 4.2.1.113). Genes: menC (FHE74_06280, A0A5C4U3D9)
  (1R,6R)-6-hydroxy-2-succinyl-cyclohexa-2,4-diene-1-carboxylate = 2-succinylbenzoate + H2O [RHEA:10196]
Member: 2-succinyl-5-enolpyruvyl-6-hydroxy-3-cyclohexene-1-carboxylic-acid synthase (EC 2.2.1.9). Genes: menD (FHE74_06270, A0A5C4U2S9)
  isochorismate + 2-oxoglutarate + H(+) = 5-enolpyruvoyl-6-hydroxy-2-succinyl-cyclohex-3-ene-1-carboxylate + CO2 [RHEA:25593]
Member: 1,4-dihydroxy-2-naphthoyl-CoA synthase (EC 4.1.3.36). Genes: menB (FHE74_06290, A0A5C4U2W3)
  2-succinylbenzoyl-CoA + H(+) = 1,4-dihydroxy-2-naphthoyl-CoA + H2O [RHEA:26562]
